A KEGG organism pathway
Organism: Planococcus maritimus (Prokaryotes > Bacteria > Bacilli > Planococcus)
Genes are placed on KEGG's reference pathway by orthology. The organism may not use every step.
Only part of this genome's gene assignments is listed here.

Reactions:
Digalactosylceramide => Galactosylceramide. Digalactosylceramide + H2O <=> Galactosylceramide + D-Galactose (R04019, EC 3.2.1.22). Catalysed by alpha-galactosidase: BBI11_04520.
Gangliotriaosylceramide-II3 sulfate => Lactosylceramide sulfate. Gangliotriaosylceramide-II3 sulfate + H2O <=> Lactosylceramide sulfate + N-Acetyl-D-galactosamine (R12963, EC 3.2.1.52). Catalysed by hexosaminidase: BBI11_09015.
Globoside => alpha-D-Galactosyl-(1->4)-beta-D-galactosyl-(1->4)-beta-D-glucosyl-(1<->1)-ceramide. alpha-D-Galactosyl-(1->4)-beta-D-galactosyl-(1->4)-beta-D-glucosyl-(1<->1)-ceramide + N-Acetyl-D-galactosamine <=> Globoside + H2O (R04184, EC 3.2.1.52). Catalysed by hexosaminidase: BBI11_09015.
alpha-D-Galactosyl-(1->4)-beta-D-galactosyl-(1->4)-beta-D-glucosyl-(1<->1)-ceramide => Lactosylceramide. alpha-D-Galactosyl-(1->4)-beta-D-galactosyl-(1->4)-beta-D-glucosyl-(1<->1)-ceramide + H2O <=> D-Galactose + Lactosylceramide (R03618, EC 3.2.1.22). Catalysed by alpha-galactosidase: BBI11_04520.
N-Acetyl-D-galactosaminyl-(N-acetylneuraminyl)-D-galactosyl-D-glucosylceramide => GM3. N-Acetyl-D-galactosaminyl-(N-acetylneuraminyl)-D-galactosyl-D-glucosylceramide + H2O <=> GM3 + N-Acetyl-D-galactosamine (R04586, EC 3.2.1.52). Catalysed by hexosaminidase: BBI11_09015.
GA2 => Lactosylceramide. GA2 + H2O <=> Lactosylceramide + N-Acetyl-D-galactosamine (R03492, EC 3.2.1.52). Catalysed by hexosaminidase: BBI11_09015.

Name of this pathway: Sphingolipid metabolism - Planococcus maritimus
KEGG pathway pmat00600
Class: Metabolism > Lipid metabolism
